Pathway: Virion - Hepatitis viruses - Clavelina lepadiformis (light-bulb sea squirt)
KEGG pathway clep03272
Organism: Clavelina lepadiformis (light-bulb sea squirt) (Eukaryotes > Animals > other Chordates > Tunicates)
The steps and any description are KEGG's general ones. This genome's genes are matched to them by orthology.
Only part of this genome's gene assignments is listed here.
Class: Genetic Information Processing > Information processing in viruses

Genes:
- 143448839: claudin-19-like [K06087]
- 143458645: claudin-1-like [K06087]
- 143462212: claudin-1-like [K06087]
- 143463407: claudin-4-like [K06087]
- 143463314: basement membrane-specific heparan sulfate proteoglycan core protein [K06255]
- 143458991: ESCRT-I complex subunit TSG101 [K12183]
- 143460892: solute carrier family 10 (sodium/bile acid cotransporter), member 1 [K14341]
- 143459242: charged multivesicular body protein 7 [K15053]
- 143469462: vacuolar protein sorting-associated protein IST1 [K19476]
